Chaetoceros_gracilis (zimmermann-kogadeeva-group/Practical_Metabolic_modelling): genome-scale metabolic model of Chaetoceros neogracilis
File Chaetoceros_gracilis.xml in the GitHub repository zimmermann-kogadeeva-group/Practical_Metabolic_modelling.
Description: This model was built with CarveMe version 1.5.1

The model has 3798 reactions, 1583 metabolites and 567 genes. Metabolites by compartment: cytosol 1510, extracellular space 63, chloroplast 7, thylakoid lumen 3.
The model file names no subsystems; reactions are grouped by the subsystem or pathway that their identifiers have in BiGG, VMH, KEGG or MetaCyc, so a group may be only a fragment of its pathway.

Subsystems (reactions, genes):
- Triacylglycerol biosynthesis: 1121, 6
- Phosphoglycerolipid metabolism: 581, 17
- Fatty acid biosynthesis: 393, 20
- Galactoglycerolipid metabolism: 260, 14
- Triacylglycerol degradation: 169, 8
- Fatty acid degradation, peroxisome: 119, 8
- Inositol phosphate metabolism: 99, 12
- Fatty acid biosynthesis: Long chain omega-3 synthesis: 88, 9
- Exchange and demand reactions: 81, 0
- Fatty acid degradation, mitochondria: 50, 8
- Reactions with no subsystem: 47, 1
- Transport: 34, 0
- Purine Metabolism: 27, 43
- Pyrimidine Metabolism: 23, 19
- Porphyrin and chlorophyll metabolism: 22, 18
- Nucleotide Salvage Pathway: 19, 24
- Glycerophospholipid metabolism: 18, 21
- Phenylalanine tyrosine and tryptophan biosynthesis: 17, 3
- Glycerolipid metabolism: 17, 13
- Carotenoid biosynthesis: 16, 4
- Glycolysis / Gluconeogenesis: 16, 32
- Biosynthesis of steroids: 13, 6
- Fatty Acid Metabolism: 13, 5
- Fatty Acid Elongation, Fatty Acid Metabolism: 13, 1
- Purine metabolism: 12, 7
- Vitamin B6 metabolism: 12, 13
- Folate biosynthesis: 12, 9
- Arginine and proline metabolism: 10, 11
- Sphingolipid metabolism: 10, 9
- Cofactor biosynthesis: Thiamine (B1): 10, 6
- Terpenoid Backbone Biosynthesis: 9, 5
- Transport, extracellular: 9, 4
- Fatty acid biosynthesis, mitochondria: 9, 2
- Pentose Phosphate Pathway: 9, 11
- Valine leucine and isoleucine degradation: 8, 2
- Thiamine metabolism: 8, 3
- Cysteine and Methionine Metabolism: 8, 7
- Pantothenate and CoA biosynthesis: 8, 5
- Alternate Carbon Metabolism: 8, 11
- Fatty Acid Biosynthesis: 7, 2
- Sulfolipid metabolism: 7, 1
- Valine leucine and isoleucine biosynthesis: 7, 1
- Photosynthesis: 6, 10
- Glutamate metabolism: 6, 6
- Alanine Aspartate and Glutamate Metabolism: 6, 8
- Valine, leucine, and isoleucine metabolism: 6, 6
- Fatty acid activation: 6, 4
- Cofactor biosynthesis: Biotin biosynthesis: 5, 6
- Fatty Acid Elongation: 5, 0
- Galactose metabolism: 5, 3
- Propanoate metabolism: 5, 4
- Folate Metabolism: 5, 5
- Pyrimidine metabolism: 5, 8
- Glycine, serine and threonine metabolism: 5, 2
- vitamin B6 degradation: 5, 0
- Amino acid metabolism: Cysteine and Methionine metabolism: 4, 3
- Oxidative Phosphorylation: 4, 18
- Butanoate metabolism: 4, 8
- Cysteine and methionine metabolism: 4, 3
- Biosynthesis of steroids: Steroid synthesis: 4, 4
- Nicotinate and nicotinamide metabolism: 4, 1
- Aldehyde degradation: 4, 4
- Exchange: 4, 0
- Amino sugar and nucleotide sugar metabolism: 4, 1
- Citrate Cycle: 4, 5
- Fatty Acid Degradation: 4, 5
- muropeptide degradation: 4, 0
- Cell Envelope Biosynthesis: 3, 3
- Pyruvate metabolism: 3, 1
- Fatty acid oxidation: 3, 4
- Amino acid metabolism: Alanine, Aspartate and Glutamate metabolism: 3, 2
- Nucleotide sugar metabolism: 3, 2
- Transport chloroplast, Transport extracellular, Transport mitochondria: 3, 3
- Transport chloroplast, Transport extracellular: 3, 0
- Glycine serine and threonine metabolism: 3, 0
- Glyoxylate and dicarboxylate metabolism: 3, 4
- Fructose and mannose metabolism: 3, 1
- Threonine and Lysine Metabolism: 3, 4
- Alanine and Aspartate Metabolism: 3, 5
- Galactolipids metabolism: 3, 4
- gamma-glutamyl cycle: 3, 2
- putrescine degradation III: 3, 2
- Alanine and Aspartate metabolism: 3, 0
- Nitrogen metabolism: 2, 1
- Amino acid metabolism: Proline and Arginine metabolism: 2, 2
- Glycolysis/Gluconeogenesis/Entner-Doudoroff pathway: 2, 2
- Glycine Serine and Threonine Metabolism: 2, 3
- Cardiolipin biosynthesis: 2, 2
- Amino acid metabolism: Lysine degradation: 2, 3
- Cofactor biosynthesis: Riboflavin biosynthesis: 2, 2
- Metabolism of other amino acids: Selenoamino acid metabolism: 2, 2
- Transport extracellular, Transport mitochondria: 2, 0
- Sulfolipid Biosynthesis: 2, 1
- Transport extracellular: 2, 1
- Butanoate Metabolism, Fatty Acid Metabolism: 2, 1
- Pentose phosphate pathway: 2, 3
- One Carbon Pool by Folate: 2, 5
- Cofactor and Prosthetic Group Biosynthesis: 2, 2
- Carbohydrates and related molecules: 2, 4
- Tetrahydrobiopterin: 2, 3
- Nucleotide Metabolism: 2, 3
- Methionine Metabolism: 2, 2
- Methionine Salvage: 2, 2
- NAD Metabolism: 2, 2
- Starch and sucrose metabolism: 2, 1
- assimilatory sulfate reduction I: 2, 1
- UDP-alpha-D-glucuronate biosynthesis (from myo-inositol): 2, 0
- TCA cycle I (prokaryotic): 2, 1
- TCA cycle II (plants and fungi): 2, 1
- TCA cycle VII (acetate-producers): 2, 1
- TCA cycle VI (Helicobacter): 2, 0
- TCA cycle V (2-oxoglutarate synthase): 2, 0
- reductive TCA cycle II: 2, 0
- reductive TCA cycle I: 2, 0
- putrescine biosynthesis IV: 2, 0
- glycine betaine biosynthesis I (Gram-negative bacteria): 2, 0
- choline degradation I: 2, 0
- L-methionine biosynthesis II (plants): 2, 1
- methanol oxidation to carbon dioxide: 2, 2
- pyridine nucleotide cycling (plants): 2, 1
- methyl indole-3-acetate interconversion: 2, 0
- L-leucine degradation I: 2, 1
- superpathway of pyrimidine deoxyribonucleotides de novo biosynthesis (E. coli): 2, 0
- pyrimidine deoxyribonucleotides de novo biosynthesis II: 2, 0
- Transport, chloroplast: 2, 2
- Glycine and Serine Metabolism: 2, 3
- Methionine metabolism: 2, 1
- Lysine biosynthesis: 2, 0
- ILEUSYN-PWY, ILEUSYN-PWY, BRANCHED-CHAIN-AA-SYN-PWY, ILEUSYN-PWY, PWY-3001, BRANCHED-CHAIN-AA-SYN-PWY: 2, 0
- Pantothenate and CoA biosynthesis, beta Alanine metabolism: 1, 1
- TCA cycle: 1, 1
- Amino acid metabolism: Homoserine biosynthesis: 1, 2
- Amino acid metabolism: Phenylalanine, Tyrosine, Tryptophan biosynthesis: 1, 1
- palmitoleate biosynthesis II (plants and bacteria): 1, 1
- Cofactor biosynthesis: Regeneration: 1, 1
- Cofactor biosynthesis: Folate biosynthesis: 1, 1
- Amino acid metabolism: Asparagine metabolism: 1, 1
- Amino acid metabolism: Homocysteine biosynthesis: 1, 1
- Ascorbate metabolism: 1, 1
- Oxidative phosphorylation: 1, 0
- Biosynthesis of steroids: Ubiquinone/Terpenoid-quinone biosynthesis: 1, 2
- Riboflavin Metabolism: 1, 1
- Cofactor biosynthesis: Nicotinate and Nicotinamide metabolism: 1, 1
- Fructose and Mannose Metabolism, Glycolysis / Gluconeogenesis: 1, 0
- UREA CYCLE: 1, 1
- Amino sugar metabolism: 1, 1
- Modeling: Biomass: 1, 0
- Amino acid metabolism: Histidine metabolism: 1, 0
- Transport chloroplast, Transport extracellular, Transport glyoxysome: 1, 1
- Transport chloroplast, Transport extracellular, Transport glyoxysome, Transport mitochondria: 1, 0
- Citrate Cycle, Citrate cycleCO2 fixation: 1, 1
- Glyoxylate and Dicarboxylate Metabolism: 1, 0
- One carbon pool by folate: 1, 1
- Pantothenate and CoA biosynthesis, Valine leucine and isoleucine biosynthesis: 1, 0
- One Carbon Pool by Folate, Purine Metabolism: 1, 0
- Riboflavin Metabolism, Riboflavin metabolism: 1, 0
- Terpenoid Backbone Biosynthesis, Thiamine metabolism: 1, 0
- Glutathione metabolism: 1, 0
- Porphyrin and chlorophyll metabolism, Transport extracellular: 1, 3
- Demand: 1, 0
- tRNA charging: 1, 2
- Calvin cycle/Pentose phosphate pathway: 1, 1
- Cysteine and Methionine Metabolism, Cysteine and methionine metabolism: 1, 2
- Citric Acid Cycle: 1, 1
- Tyrosine, Tryptophan, and Phenylalanine Metabolism: 1, 1
- Nitrogen Metabolism/Alanine Aspartate and Glutamate Metabolism: 1, 2
- Lipid Metabolism: 1, 1
- Purine and Pyrimidine Biosynthesis: 1, 9
- Other Amino Acid Metabolism: 1, 4
- Urea cycle/amino group metabolism: 1, 1
- Sulfur Metabolism/Purine Metabolism: 1, 3
- Sterol Metabolism: 1, 0
- Methionine and cysteine metabolism: 1, 1
- Valine leucine and isoleucine degradationValine leucine and isoleucine biosynthesis: 1, 0
- Pantothenate and CoA biosynthesis, Valine leucine and isoleucine degradationValine leucine and isoleucine biosynthesis: 1, 0
- Intracellular source/sink: 1, 0
- Cysteine Metabolism: 1, 3
- Tryptophan metabolism: 1, 2
- Selenoamino acid metabolism: 1, 0
- Pyruvate metabolism, Valine leucine and isoleucine biosynthesis: 1, 1
- Methylglyoxal Metabolism: 1, 3
- Valine, leucine and isoleucine degradation: 1, 0
- 2-amino-3-hydroxycyclopent-2-enone biosynthesis: 1, 0
- tetrapyrrole biosynthesis II (from glycine): 1, 0
- 5-oxo-L-proline metabolism: 1, 2
- Transport mitochondria: 1, 2
- Cholesterol metabolism: 1, 0
- Fatty Acid Metabolism, Valine leucine and isoleucine degradation: 1, 0
- Membrane Lipid Metabolism: 1, 0
- itaconate biosynthesis I: 1, 0
- methylaspartate cycle: 1, 0
- TCA cycle III (animals): 1, 0
- TCA cycle IV (2-oxoglutarate decarboxylase): 1, 0
- glyoxylate cycle: 1, 0
- ethylene biosynthesis V (engineered): 1, 0
- mixed acid fermentation: 1, 0
- L-glutamine biosynthesis III: 1, 0
- partial TCA cycle (obligate autotrophs): 1, 0
- Sulfur Metabolism/Purine Metabolism, Sulfur metabolism: 1, 0
- PWY-6124, PWY-6124, PWY-841: 1, 0
- putrescine biosynthesis I: 1, 0
- L-arginine degradation IV (arginine decarboxylase/agmatine deiminase pathway): 1, 0
- arginine dependent acid resistance: 1, 0
- spermidine biosynthesis III: 1, 0
- L-arginine degradation III (arginine decarboxylase/agmatinase pathway): 1, 0
- putrescine biosynthesis II: 1, 0
- L-arginine degradation VII (arginase 3 pathway): 1, 0
- L-citrulline biosynthesis: 1, 0
- L-Ndelta-acetylornithine biosynthesis: 1, 0
- L-arginine degradation VI (arginase 2 pathway): 1, 0
- L-arginine degradation I (arginase pathway): 1, 0
- urea cycle: 1, 0
- biotin biosynthesis from 8-amino-7-oxononanoate I: 1, 0
- Biosynthesis of unsaturated fatty acids: 1, 0
- sulfur oxidation II (Fe+3-dependent): 1, 0
- PWY-1722, PWY-2161, PWY-2161, PWY-1722: 1, 0
- Starch and sucrose metabolismGalactose metabolism: 1, 0
- L-idonate degradation: 1, 0
- sorbitol biosynthesis II: 1, 0
- D-gluconate degradation: 1, 0
- GLYSYN-PWY, SER-GLYSYN-PWY, GLYSYN-PWY, SER-GLYSYN-PWY, PWY-2161: 1, 0
- heme b biosynthesis II (oxygen-independent): 1, 1
- 3,8-divinyl-chlorophyllide a biosynthesis II (anaerobic): 1, 1
- S-adenosyl-L-methionine cycle II: 1, 0
- L-methionine biosynthesis I: 1, 0
- L-methionine biosynthesis III: 1, 0
- S-adenosyl-L-methionine salvage I: 1, 0
- UDP-N-acetyl-D-glucosamine biosynthesis II: 1, 0
- CMP-legionaminate biosynthesis I: 1, 0
- UDP-N-acetyl-D-glucosamine biosynthesis I: 1, 0
- D-glucuronate degradation I: 1, 1
- L-arabinose degradation II: 1, 1
- hydrogen sulfide biosynthesis II (mammalian): 1, 0
- L-cysteine degradation III: 1, 0
- methanol oxidation to formaldehyde II: 1, 1
- NAD salvage pathway I (PNC VI cycle): 1, 1
- L-phenylalanine biosynthesis II: 1, 0
- 1-butanol autotrophic biosynthesis (engineered): 1, 2
- pyruvate fermentation to acetate V: 1, 2
- superpathway of glycolysis, pyruvate dehydrogenase, TCA, and glyoxylate bypass: 1, 2
- anaerobic energy metabolism (invertebrates, mitochondrial): 1, 2
- photosynthetic 3-hydroxybutanoate biosynthesis (engineered): 1, 2
- pyruvate fermentation to acetate II: 1, 2
- L-tryptophan degradation X (mammalian, via tryptamine): 1, 1
- seleno-amino acid biosynthesis (plants): 1, 0
- Nucleotides: 1, 1
- oleate beta-oxidation: 1, 0
- 5'-deoxyadenosine degradation I: 1, 0
- Fe(II) oxidation: 1, 0
- D-myo-inositol (1,4,5,6)-tetrakisphosphate biosynthesis: 1, 0
- 1D-myo-inositol hexakisphosphate biosynthesis I (from Ins(1,4,5)P3): 1, 0
- 2-oxobutanoate degradation I: 1, 0
- L-threonine degradation V: 1, 0
- oleate beta-oxidation (isomerase-dependent, yeast): 1, 0
- D-Alanine metabolism: 1, 1
- 4-aminobutanoate degradation III: 1, 0
- ppGpp biosynthesis: 1, 0
- adenosine deoxyribonucleotides de novo biosynthesis II: 1, 0
- guanosine deoxyribonucleotides de novo biosynthesis II: 1, 0
- methylerythritol phosphate pathway II: 1, 1
- sphingosine and sphingosine-1-phosphate metabolism: 1, 0
- ergosterol biosynthesis I: 1, 1
- Streptomycin biosynthesis: 1, 1
- assimilatory sulfate reduction III: 1, 1
- thiosulfate disproportionation IV (rhodanese): 1, 1
- Transport, Inner Membrane: 1, 1
- trehalose biosynthesis I: 1, 2
- L-lysine biosynthesis IV: 1, 0
- Lysine metabolism: 1, 0
- L-proline biosynthesis II (from arginine): 1, 0
- L-arginine degradation V (arginine deiminase pathway): 1, 0
- Riboflavin metabolism: 1, 0
- formaldehyde oxidation IV (thiol-independent): 1, 1
- methylglyoxal degradation VI: 1, 3
- Pyruvate Metabolism: 1, 1
- detoxification of reactive carbonyls in chloroplasts: 1, 0
- beta Alanine metabolism: 1, 1
- Transport, mitochondria: 1, 2
- superpathway of nicotine biosynthesis: 1, 0
- nicotine biosynthesis: 1, 0
- pyrimidine deoxyribonucleotides de novo biosynthesis III: 1, 0
- succinate fermentation to butanoate: 1, 1
- 3-hydroxypropanoate/4-hydroxybutanate cycle: 1, 1
- crotonyl-CoA/ethylmalonyl-CoA/hydroxybutyryl-CoA cycle (engineered): 1, 1
- pyruvate fermentation to acetate VIII: 1, 1
- NAD/NADP-NADH/NADPH cytosolic interconversion (yeast): 1, 1
- extended VTC2 cycle: 1, 0
- PRPP biosynthesis: 1, 0
- PWY-7199, PWY-7199, PWY-7200: 1, 0
- epoxysqualene biosynthesis: 1, 0
- pseudouridine degradation: 1, 0
- glycogen biosynthesis III (from alpha-maltose 1-phosphate): 1, 0
- sucrose degradation IV (sucrose phosphorylase): 1, 0
- L-phenylalanine degradation I (aerobic): 1, 0
- Transport chloroplast, manual: 1, 0
- PWY-5136, PWY-561: 1, 0
- fatty acid beta-oxidation II (peroxisome): 1, 0
- incomplete reductive TCA cycle: 1, 0
- Glycolysis / Gluconeogenesis, Pyruvate Metabolism: 1, 1
- L-tryptophan degradation VIII (to tryptophol): 1, 0
- indole-3-acetate biosynthesis VI (bacteria): 1, 0
- androstenedione degradation: 1, 1
- (S)-propane-1,2-diol degradation: 1, 1
- L-methionine degradation III: 1, 0
- Central Metabolism: 1, 0
- Glutamate metabolism, Porphyrin and chlorophyll metabolism: 1, 0
- Cysteine metabolism: 1, 0
- Histidine metabolism: 1, 0
- nicotine degradation I (pyridine pathway): 1, 1
- S-methyl-5-thio-alpha-D-ribose 1-phosphate degradation I: 1, 1
- ANAGLYCOLYSIS-PWY, ANAGLYCOLYSIS-PWY, PWY-7238, PWY-621, PWY-7238, PWY-7238: 1, 0
- Valine leucine and isoleucine degradation, Valine leucine and isoleucine biosynthesis: 1, 0
- Intracellular demand: 1, 0
- Biomass and maintenance functions: 1, 0
- Inorganic Ion Transport and Metabolism: 1, 2
- choline degradation IV: 1, 0
- glycine betaine biosynthesis III (plants): 1, 0
- glycine betaine biosynthesis II (Gram-positive bacteria): 1, 0
- DIBOA-glucoside biosynthesis: 1, 0
- L-tryptophan biosynthesis: 1, 0
- formaldehyde assimilation I (serine pathway): 1, 0
- Alanine Aspartate and Glutamate Metabolism, Carbon Fixation: 1, 0
- Alanine Aspartate and Glutamate Metabolism, Carbon Fixation, Pyruvate Metabolism: 1, 0

Biomass reaction Biomass component: Chlorophylls and pigments: 0.041975 Beta-Carotene + 0.599689 Chlorophyll a + 0.0461837 Chlorophyll c1 + 0.101941 Chlorophyll c2 + 0.19815 Diadinoxanthin + 0.00993869 N-octadecanoylsphinganine + 0.35056 Fucoxanthin => Biomass: chlorophylls and pigments + 80 H+

Biomass reaction Biomass equation for model testing: 0.0684105 biomass: carbohydrates + 0.00402414 Biomass: DNA + 0.0352113 Biomass: membrane lipids + 0.795775 biomass: proteins and amino acids + 0.0301811 Biomass: RNA + 0.0342052 Biomass: chlorophylls and pigments + 0.0321932 biomass_plastid_lip + 5 H+ => GAM constraint + biomass: total